Organism: Cutibacterium avidum ATCC 25577. Proteins placed by automatic annotation (unreviewed entries).

Sub-pathway: L-threonine from L-aspartate
Step 1 of 5: aspartate kinase (EC 2.7.2.4). Genes: lysC (HMPREF9153_0819, G4CWB2)
  L-aspartate + ATP = 4-phospho-L-aspartate + ADP [RHEA:23776]
Step 2 of 5: aspartate-semialdehyde dehydrogenase (EC 1.2.1.11). Genes: asd (HMPREF9153_1376, G4CXW9)
  L-aspartate 4-semialdehyde + phosphate + NADP(+) = 4-phospho-L-aspartate + NADPH + H(+) [RHEA:24284]
Step 3 of 5: homoserine dehydrogenase (EC 1.1.1.3). Genes: thrA (HMPREF9153_1692, G4CZ20)
  L-homoserine + NAD(+) = L-aspartate 4-semialdehyde + NADH + H(+) [RHEA:15757]
  L-homoserine + NADP(+) = L-aspartate 4-semialdehyde + NADPH + H(+) [RHEA:15761]
Step 4 of 5: homoserine kinase (EC 2.7.1.39). Genes: thrB (HMPREF9153_1694, G4CZ22)
  L-homoserine + ATP = O-phospho-L-homoserine + ADP + H(+) [RHEA:13985]
Step 5 of 5: threonine synthase (EC 4.2.3.1). Genes: thrC2 (HMPREF9153_1693, G4CZ21)
  O-phospho-L-homoserine + H2O = L-threonine + phosphate [RHEA:10840]

Pathway: L-threonine biosynthesis (amino-acid biosynthesis) in Cutibacterium avidum ATCC 25577.
